Aromatic Compounds Degradation, B Ketoadipate pathway in Methylomonas methanica MC09
Subsystem of EMBL GEMs Methylomonas methanica MC09, a genome-scale metabolic model of Methylomonas methanica MC09. It holds 5 reactions and 1 gene.
The model file names no subsystems; reactions are grouped by the subsystem or pathway that their identifiers have in BiGG, VMH, KEGG or MetaCyc, so a group may be only a fragment of its pathway.

1. 4 hydroxybenzoate NADPHoxygen oxidoreductase  3 hydroxylating, EC 1.14.13.33
   4-Hydroxybenzoate + H+ + NADPH + O2 -> H2O + NADP+ + 3,4-Dihydroxybenzoate  (cytosol)

2. Protocatechuate 3 4 dioxygenase, EC 1.13.11.3
   O2 + 3,4-Dihydroxybenzoate -> 2 H+ + Cis,cis-Butadiene-1,2,4-tricarboxylate  (cytosol)

3. MUCCY kt, EC 5.5.1.2
   H+ + Cis,cis-Butadiene-1,2,4-tricarboxylate -> 4-Carboxymuconolactone  (cytosol)

4. 4CMLCL kt, EC 4.1.1.44
   H+ + 4-Carboxymuconolactone -> CO2 + 5-Oxo-4,5-dihydrofuran-2-acetate  (cytosol)

5. 3-oxoadipate enol-lactone hydrolase, EC 3.1.1.24
   H2O + 5-Oxo-4,5-dihydrofuran-2-acetate -> H+ + 3-Oxoadipate  (cytosol)
   Genes: WP_013818337.1